Pathway: Purine metabolism - Magnetospirillum gryphiswaldense MSR-1
KEGG pathway mgry00230
Organism: Magnetospirillum gryphiswaldense MSR-1 (Prokaryotes > Bacteria > Alphaproteobacteria > Magnetospirillum)
Genes are placed on KEGG's reference pathway by orthology. The organism may not use every step.
Class: Metabolism > Nucleotide metabolism

De novo purine biosynthesis, PRPP + glutamine => IMP (module M00048, complete in this genome):
1. 5-Phospho-alpha-D-ribose 1-diphosphate + L-Glutamine => 5-Phosphoribosylamine. 5-Phosphoribosylamine + Diphosphate + L-Glutamate <=> L-Glutamine + 5-Phospho-alpha-D-ribose 1-diphosphate + H2O (R01072, EC 2.4.2.14). Catalysed by amidophosphoribosyltransferase: purF (MSR1_07450).
2. 5-Phosphoribosylamine => 5'-Phosphoribosylglycinamide. ATP + 5-Phosphoribosylamine + Glycine <=> ADP + Orthophosphate + 5'-Phosphoribosylglycinamide (R04144, EC 6.3.4.13). Catalysed by phosphoribosylamine---glycine ligase: purD (MSR1_27690).
3. 5'-Phosphoribosylglycinamide => 5'-Phosphoribosyl-N-formylglycinamide. 10-Formyltetrahydrofolate + 5'-Phosphoribosylglycinamide <=> Tetrahydrofolate + 5'-Phosphoribosyl-N-formylglycinamide (R04325, EC 2.1.2.2). Catalysed by phosphoribosylglycinamide formyltransferase 1: purN (MSR1_18230). Alternatively: Formate + ATP + 5'-Phosphoribosylglycinamide <=> ADP + Orthophosphate + 5'-Phosphoribosyl-N-formylglycinamide (R06974, EC 6.3.1.21). Catalysed by phosphoribosylglycinamide formyltransferase 2: purT (MSR1_34950).
4. 5'-Phosphoribosyl-N-formylglycinamide => 2-(Formamido)-N1-(5'-phosphoribosyl)acetamidine. ATP + 5'-Phosphoribosyl-N-formylglycinamide + L-Glutamine + H2O <=> ADP + Orthophosphate + 2-(Formamido)-N1-(5'-phosphoribosyl)acetamidine + L-Glutamate (R04463, EC 6.3.5.3). Catalysed by phosphoribosylformylglycinamidine synthase subunit PurS: MSR1_02000; phosphoribosylformylglycinamidine synthase subunit PurQ / glutaminase: purQ (MSR1_15020); phosphoribosylformylglycinamidine synthase subunit PurL: purL (MSR1_15010).
5. 2-(Formamido)-N1-(5'-phosphoribosyl)acetamidine => Aminoimidazole ribotide. ATP + 2-(Formamido)-N1-(5'-phosphoribosyl)acetamidine <=> ADP + Orthophosphate + Aminoimidazole ribotide (R04208, EC 6.3.3.1). Catalysed by phosphoribosylformylglycinamidine cyclo-ligase: purM (MSR1_18240).
6. Aminoimidazole ribotide => 5-Carboxyamino-1-(5-phospho-D-ribosyl)imidazole. ATP + Aminoimidazole ribotide + HCO3- <=> ADP + Orthophosphate + 5-Carboxyamino-1-(5-phospho-D-ribosyl)imidazole (R07404, EC 6.3.4.18). Catalysed by 5-(carboxyamino)imidazole ribonucleotide synthase: purK (MSR1_07700).
7. 5-Carboxyamino-1-(5-phospho-D-ribosyl)imidazole <=> 1-(5-Phospho-D-ribosyl)-5-amino-4-imidazolecarboxylate (R07405, EC 5.4.99.18). Catalysed by 5-(carboxyamino)imidazole ribonucleotide mutase: purE (MSR1_07710).
8. 1-(5-Phospho-D-ribosyl)-5-amino-4-imidazolecarboxylate <=> 1-(5'-Phosphoribosyl)-5-amino-4-(N-succinocarboxamide)-imidazole. ATP + 1-(5-Phospho-D-ribosyl)-5-amino-4-imidazolecarboxylate + L-Aspartate <=> ADP + Orthophosphate + 1-(5'-Phosphoribosyl)-5-amino-4-(N-succinocarboxamide)-imidazole (R04591, EC 6.3.2.6). Catalysed by phosphoribosylaminoimidazole-succinocarboxamide synthase: purC (MSR1_02010).
9. 1-(5'-Phosphoribosyl)-5-amino-4-(N-succinocarboxamide)-imidazole <=> 1-(5'-Phosphoribosyl)-5-amino-4-imidazolecarboxamide. 1-(5'-Phosphoribosyl)-5-amino-4-(N-succinocarboxamide)-imidazole <=> Fumarate + 1-(5'-Phosphoribosyl)-5-amino-4-imidazolecarboxamide (R04559, EC 4.3.2.2). Catalysed by adenylosuccinate lyase: purB (MSR1_02050).
10. 1-(5'-Phosphoribosyl)-5-amino-4-imidazolecarboxamide => 1-(5'-Phosphoribosyl)-5-formamido-4-imidazolecarboxamide. 10-Formyltetrahydrofolate + 1-(5'-Phosphoribosyl)-5-amino-4-imidazolecarboxamide <=> Tetrahydrofolate + 1-(5'-Phosphoribosyl)-5-formamido-4-imidazolecarboxamide (R04560, EC 2.1.2.3). Catalysed by phosphoribosylaminoimidazolecarboxamide formyltransferase / IMP cyclohydrolase: purH (MSR1_31560).
11. 1-(5'-Phosphoribosyl)-5-formamido-4-imidazolecarboxamide <=> IMP. IMP + H2O <=> 1-(5'-Phosphoribosyl)-5-formamido-4-imidazolecarboxamide (R01127, EC 3.5.4.10). Catalysed by phosphoribosylaminoimidazolecarboxamide formyltransferase / IMP cyclohydrolase: purH.

Guanine ribonucleotide biosynthesis, IMP => GDP,GTP (module M00050, complete in this genome):
1. IMP => Xanthosine 5'-phosphate. IMP + NAD+ + H2O <=> Xanthosine 5'-phosphate + NADH + H+ (R01130, EC 1.1.1.205). Catalysed by IMP dehydrogenase: guaB_1 (MSR1_24050).
2. Xanthosine 5'-phosphate => GMP. ATP + Xanthosine 5'-phosphate + Ammonia <=> AMP + Diphosphate + GMP (R01230, EC 6.3.5.2). Catalysed by GMP synthase (glutamine-hydrolysing): guaA (MSR1_34960), MSR1_21670. Alternatively: ATP + Xanthosine 5'-phosphate + L-Glutamine + H2O <=> AMP + Diphosphate + GMP + L-Glutamate (R01231, EC 6.3.5.2). Catalysed by GMP synthase (glutamine-hydrolysing): guaA, MSR1_21670.
3. GMP <=> GDP. ATP + GMP <=> ADP + GDP (R00332, EC 2.7.4.8). Catalysed by guanylate kinase: gmk (MSR1_04330).
4. GDP <=> GTP. ATP + GDP <=> ADP + GTP (R00330, EC 2.7.4.6). Catalysed by nucleoside-diphosphate kinase: ndk (MSR1_23490).

Adenine ribonucleotide biosynthesis, IMP => ADP,ATP (module M00049, complete in this genome):
1. IMP => N6-(1,2-Dicarboxyethyl)-AMP. GTP + IMP + L-Aspartate <=> GDP + Orthophosphate + N6-(1,2-Dicarboxyethyl)-AMP (R01135, EC 6.3.4.4). Catalysed by adenylosuccinate synthase: purA (MSR1_06230).
2. N6-(1,2-Dicarboxyethyl)-AMP => AMP. N6-(1,2-Dicarboxyethyl)-AMP <=> Fumarate + AMP (R01083, EC 4.3.2.2). Catalysed by adenylosuccinate lyase: purB.
3. AMP <=> ADP. ATP + AMP <=> 2 ADP (R00127, EC 2.7.4.3). Catalysed by adenylate kinase: adk (MSR1_00730).
4. ADP <=> ATP. ATP + NDP <=> ADP + Nucleoside triphosphate (R00331, EC 2.7.4.6). Catalysed by nucleoside-diphosphate kinase: ndk.

Deoxyribonucleotide biosynthesis, ADP/GDP/CDP/UDP => dATP/dGTP/dCTP/dUTP (module M00053, partly present):
1. ADP => dADP. dADP + Thioredoxin disulfide + H2O <=> Thioredoxin + ADP (R02017, EC 1.17.4.1). Catalysed by ribonucleoside-diphosphate reductase alpha chain: nrdZ (MSR1_28910), nrdJ (MSR1_14280).
2. dADP <=> dATP. ATP + dADP <=> ADP + dATP (R01137, EC 2.7.4.6). Catalysed by nucleoside-diphosphate kinase: ndk.
3. New starting compound: GDP => dGDP. dGDP + Thioredoxin disulfide + H2O <=> GDP + Thioredoxin (R02019, EC 1.17.4.1). Catalysed by ribonucleoside-diphosphate reductase alpha chain: nrdZ, nrdJ.
4. dGDP <=> dGTP. ATP + dGDP <=> ADP + dGTP (R01857, EC 2.7.4.6). Catalysed by nucleoside-diphosphate kinase: ndk.
5. New starting compound: CDP => dCDP. dCDP + Thioredoxin disulfide + H2O <=> Thioredoxin + CDP (R02024, EC 1.17.4.1). Catalysed by ribonucleoside-diphosphate reductase alpha chain: nrdZ, nrdJ.
6. dCDP => dCTP. ATP + dCDP <=> ADP + dCTP (R02326, EC 2.7.4.6). Catalysed by nucleoside-diphosphate kinase: ndk.
7. New starting compound: UDP => dUDP. dUDP + Thioredoxin disulfide + H2O <=> Thioredoxin + UDP (R02018, EC 1.17.4.1). Catalysed by ribonucleoside-diphosphate reductase alpha chain: nrdZ, nrdJ.
8. dUDP => dUTP. ATP + dUDP <=> ADP + dUTP (R02331, EC 2.7.4.6). Catalysed by nucleoside-diphosphate kinase: ndk.

Adenine ribonucleotide degradation, AMP => Urate (module M00958, partly present):
1. AMP => IMP. Reaction R00181. No gene is listed for this step.
2. IMP => Inosine. IMP + H2O <=> Inosine + Orthophosphate (R01126, EC 3.1.3.5). Catalysed by 5'/3'-nucleotidase: surE (MSR1_12140).
3. From the substrate of step 1: AMP => Adenosine. AMP + H2O <=> Adenosine + Orthophosphate (R00183, EC 3.1.3.5). Catalysed by 5'/3'-nucleotidase: surE.
4. Adenosine => Inosine. Adenosine + H2O <=> Inosine + Ammonia (R01560, EC 3.5.4.4). Catalysed by purine-nucleoside/S-methyl-5'-thioadenosine phosphorylase / adenosine deaminase: yfiH (MSR1_35360).
5. Inosine <=> Hypoxanthine. Inosine + Orthophosphate <=> Hypoxanthine + alpha-D-Ribose 1-phosphate (R01863, EC 2.4.2.1). Catalysed by purine-nucleoside/S-methyl-5'-thioadenosine phosphorylase / adenosine deaminase: yfiH.
6. Hypoxanthine => Xanthine. Reaction R01768 or R01769. No gene is listed for this step.
7. Xanthine => Urate. Reaction R02103 or R02107. No gene is listed for this step.

Guanine ribonucleotide degradation, GMP => Urate (module M00959, partly present):
1. GMP => Guanosine. GMP + H2O <=> Guanosine + Orthophosphate (R01227, EC 3.1.3.5). Catalysed by 5'/3'-nucleotidase: surE.
2. Guanosine <=> Guanine. Guanosine + Orthophosphate <=> Guanine + alpha-D-Ribose 1-phosphate (R02147, EC 2.4.2.1). Catalysed by purine-nucleoside/S-methyl-5'-thioadenosine phosphorylase / adenosine deaminase: yfiH.
3. Guanine => Xanthine. Reaction R01676. No gene is listed for this step.
4. Xanthine => Urate. Reaction R02103 or R02107. No gene is listed for this step.

Further reactions:
* D-Ribose 5-phosphate => 5-Phospho-alpha-D-ribose 1-diphosphate. ATP + D-Ribose 5-phosphate <=> AMP + 5-Phospho-alpha-D-ribose 1-diphosphate (R01049, EC 2.7.6.1). Catalysed by ribose-phosphate pyrophosphokinase: prs (MSR1_35340).
* 1-(5'-Phosphoribosyl)-5-amino-4-imidazolecarboxamide <=> 5-Amino-4-imidazolecarboxyamide. 1-(5'-Phosphoribosyl)-5-amino-4-imidazolecarboxamide + Diphosphate <=> 5-Amino-4-imidazolecarboxyamide + 5-Phospho-alpha-D-ribose 1-diphosphate (R04378, EC 2.4.2.7). Catalysed by adenine phosphoribosyltransferase: apt (MSR1_04310).
* dAMP <=> dADP. ATP + dAMP <=> ADP + dADP (R01547, EC 2.7.4.3). Catalysed by adenylate kinase: adk.
* dAMP <=> Deoxyadenosine. dAMP + H2O <=> Deoxyadenosine + Orthophosphate (R02088, EC 3.1.3.5, 3.1.3.89). Catalysed by 5'/3'-nucleotidase: surE; 5'-nucleotidase: MSR1_06420.
* AMP <=> Adenine. AMP + Diphosphate <=> Adenine + 5-Phospho-alpha-D-ribose 1-diphosphate (R00190, EC 2.4.2.7). Catalysed by adenine phosphoribosyltransferase: apt.
* Adenosine <=> Adenine. Adenosine + Orthophosphate <=> Adenine + alpha-D-Ribose 1-phosphate (R01561, EC 2.4.2.1). Catalysed by purine-nucleoside/S-methyl-5'-thioadenosine phosphorylase / adenosine deaminase: yfiH.
* Xanthine => Xanthosine 5'-phosphate. Xanthosine 5'-phosphate + Diphosphate <=> Xanthine + 5-Phospho-alpha-D-ribose 1-diphosphate (R02142, EC 2.4.2.22). Catalysed by xanthine phosphoribosyltransferase: gpt (MSR1_29430).
* Xanthosine 5'-phosphate => Xanthosine. Xanthosine 5'-phosphate + H2O <=> Xanthosine + Orthophosphate (R02719, EC 3.1.3.5). Catalysed by 5'/3'-nucleotidase: surE.
* Urea => HCO3- + Ammonia. Urea + 2 H2O <=> HCO3- + 2 Ammonia (R13420, EC 3.5.1.5). Catalysed by urease subunit alpha: ureC1 (MSR1_02130); urease subunit beta: ureB1 (MSR1_02140); urease subunit gamma: ureA (MSR1_02150).
* Oxamate => Oxalate + Ammonia. Oxamate + H2O <=> Oxalate + Ammonia (R11617, EC 3.5.1.126). Catalysed by oxamate amidohydrolase: ywrD (MSR1_29420).
* ATP => AMP. ATP + H2O <=> AMP + Diphosphate (R00087, EC 3.6.1.9). Catalysed by nucleoside triphosphate diphosphatase: mazG (MSR1_11220).
* ATP => 3',5'-Cyclic AMP. ATP <=> 3',5'-Cyclic AMP + Diphosphate (R00089, EC 4.6.1.1). Catalysed by adenylate cyclase: cyaA_2 (MSR1_18030), cyaA_3 (MSR1_24570), cyaA_4 (MSR1_26760), cyaA_1 (MSR1_14770), cyaA_5 (MSR1_27270), MSR1_13470.
* Guanine => GMP. GMP + Diphosphate <=> Guanine + 5-Phospho-alpha-D-ribose 1-diphosphate (R01229, EC 2.4.2.22). Catalysed by xanthine phosphoribosyltransferase: gpt.
* dGTP => dGMP. dGTP + H2O <=> dGMP + Diphosphate (R01855, EC 3.6.1.-). Catalysed by XTP/dITP diphosphohydrolase: MSR1_34490.
* dGMP <=> Deoxyguanosine. dGMP + H2O <=> Deoxyguanosine + Orthophosphate (R01968, EC 3.1.3.5, 3.1.3.89). Catalysed by 5'/3'-nucleotidase: surE; 5'-nucleotidase: MSR1_06420.
* dGMP <=> dGDP. ATP + dGMP <=> ADP + dGDP (R02090, EC 2.7.4.8). Catalysed by guanylate kinase: gmk.
* N6-Succino-2-amino-2'-deoxyadenylate => dZMP. N6-Succino-2-amino-2'-deoxyadenylate <=> dZMP + Fumarate (R12851, EC 4.3.2.2). Catalysed by adenylosuccinate lyase: purB.
* dZMP => dZDP. dZMP + ATP <=> dZDP + ADP (R12852, EC 2.7.4.8). Catalysed by guanylate kinase: gmk.
* dZDP => dZTP. dZDP + ATP <=> dZTP + ADP (R12853, EC 2.7.4.6). Catalysed by nucleoside-diphosphate kinase: ndk.
* dGTP => Deoxyguanosine. dGTP + H2O <=> Deoxyguanosine + Triphosphate (R01856, EC 3.1.5.1). Catalysed by dGTPase: dgt (MSR1_12250).
* GTP => GMP. GTP + H2O <=> GMP + Diphosphate (R00426, EC 3.6.1.9). Catalysed by nucleoside triphosphate diphosphatase: mazG.
* GTP => Guanosine 3'-diphosphate 5'-triphosphate. ATP + GTP <=> AMP + Guanosine 3'-diphosphate 5'-triphosphate (R00429, EC 2.7.6.5). Catalysed by GTP diphosphokinase / guanosine-3',5'-bis(diphosphate) 3'-diphosphatase: rsh (MSR1_11790).
* Guanosine 3'-diphosphate 5'-triphosphate <=> Guanosine 3',5'-bis(diphosphate). Guanosine 3'-diphosphate 5'-triphosphate + H2O <=> Guanosine 3',5'-bis(diphosphate) + Orthophosphate (R03409, EC 3.6.1.11, 3.6.1.40). Catalysed by exopolyphosphatase / guanosine-5'-triphosphate,3'-diphosphate pyrophosphatase: ppx_2 (MSR1_24020), ppx_1 (MSR1_18150).
* Guanosine 3',5'-bis(diphosphate) <=> GDP. Guanosine 3',5'-bis(diphosphate) + H2O <=> GDP + Diphosphate (R00336, EC 3.1.7.2). Catalysed by GTP diphosphokinase / guanosine-3',5'-bis(diphosphate) 3'-diphosphatase: rsh.
* GTP => 3',5'-Cyclic GMP. GTP <=> 3',5'-Cyclic GMP + Diphosphate (R00434, EC 4.6.1.1). Catalysed by adenylate cyclase: cyaA_2, cyaA_3, cyaA_4, cyaA_1, cyaA_5, MSR1_13470.
* IDP <=> ITP. ATP + IDP <=> ADP + ITP (R00722, EC 2.7.4.6). Catalysed by nucleoside-diphosphate kinase: ndk.
* ITP => IMP. ITP + H2O <=> IMP + Diphosphate (R00720, EC 3.6.1.66). Catalysed by XTP/dITP diphosphohydrolase: MSR1_34490; nucleoside triphosphate diphosphatase: mazG.
* ADP-ribose => D-Ribose 5-phosphate. ADP-ribose + H2O <=> AMP + D-Ribose 5-phosphate (R01054, EC 3.6.1.13, 3.6.1.-). Catalysed by ADP-ribose diphosphatase: nudF (MSR1_06040).
* alpha-D-Ribose 1-phosphate <=> D-Ribose 5-phosphate (R01057, EC 5.4.2.2). Catalysed by phosphoglucomutase: pgm (MSR1_26030).
* XTP => Xanthosine 5'-phosphate. XTP + H2O <=> Xanthosine 5'-phosphate + Diphosphate (R02720, EC 3.6.1.66). Catalysed by XTP/dITP diphosphohydrolase: MSR1_34490.
* dIDP <=> dITP. ATP + dIDP <=> ADP + dITP (R03530, EC 2.7.4.6). Catalysed by nucleoside-diphosphate kinase: ndk.
* dITP => 2'-Deoxyinosine 5'-phosphate. dITP + H2O <=> 2'-Deoxyinosine 5'-phosphate + Diphosphate (R03531, EC 3.6.1.66). Catalysed by XTP/dITP diphosphohydrolase: MSR1_34490.
* 2',3'-Cyclic AMP => 3'-AMP. 2',3'-Cyclic AMP + H2O <=> 3'-AMP (R03537, EC 3.1.4.16). Catalysed by 2',3'-cyclic-nucleotide 2'-phosphodiesterase: MSR1_07000.
* 3'-AMP => Adenosine. 3'-AMP + H2O <=> Adenosine + Orthophosphate (R01562, EC 3.1.3.6). Catalysed by 5'/3'-nucleotidase: surE.
* 2',3'-Cyclic GMP => Guanosine 3'-phosphate. 2',3'-Cyclic GMP + H2O <=> Guanosine 3'-phosphate (R05135, EC 3.1.4.16). Catalysed by 2',3'-cyclic-nucleotide 2'-phosphodiesterase: MSR1_07000.
* Guanosine 3'-phosphate => Guanosine. Guanosine 3'-phosphate + H2O <=> Guanosine + Orthophosphate (R02148, EC 3.1.3.6). Catalysed by 5'/3'-nucleotidase: surE.
* Sulfate => Adenylyl sulfate. ATP + Sulfate <=> Diphosphate + Adenylyl sulfate (R00529, EC 2.7.7.4). Catalysed by bifunctional enzyme CysN/CysC: cysNC (MSR1_17420); sulfate adenylyltransferase subunit 2: cysD (MSR1_17430).
* Adenylyl sulfate => 3'-Phosphoadenylyl sulfate. ATP + Adenylyl sulfate <=> ADP + 3'-Phosphoadenylyl sulfate (R00509, EC 2.7.1.25). Catalysed by bifunctional enzyme CysN/CysC: cysNC.

Modules complete in this genome:
* De novo purine biosynthesis, PRPP + glutamine => IMP (M00048)
* Adenine ribonucleotide biosynthesis, IMP => ADP,ATP (M00049)
* Guanine ribonucleotide biosynthesis, IMP => GDP,GTP (M00050)
* PRPP biosynthesis, ribose-5P => PRPP (M00005)
